Organism: Prevotella pallens ATCC 700821
Category: Metabolite Pathway / Metabolic
Propagated by homology from SMP0001911

## Reactions among these elements
1. 1,4-dihydroxy-2-naphthoate + Hydrogen Ion + Farnesylfarnesylgeranyl-PP => Carbon dioxide + Pyrophosphate + 2-Demethylmenaquinol 8; catalyst: 1,4-dihydroxy-2-naphthoate octaprenyltransferase
2. Octaprenyl diphosphate + 1,4-dihydroxy-2-naphthoate + Hydrogen Ion => Carbon dioxide + Pyrophosphate + 2-Demethylmenaquinol 8; catalyst: 1,4-dihydroxy-2-naphthoate octaprenyltransferase
3. 2-Succinylbenzoyl-CoA + Hydrogen Ion => Water + 1,4-dihydroxy-2-naphthoyl-CoA; catalyst: 1,4-dihydroxy-2-naphthoyl-CoA synthase
4. Chorismate => isochorismate; catalyst: Isochorismate synthase
5. isochorismate + Oxoglutaric acid + Hydrogen Ion => Carbon dioxide + 2-succinyl-5-enolpyruvyl-6-hydroxy-3-cyclohexene-1-carboxylate; catalyst: 2-succinyl-5-enolpyruvyl-6-hydroxy-3-cyclohexene-1-carboxylate synthase

## Proteins
Isochorismate synthase; 2-succinyl-5-enolpyruvyl-6-hydroxy-3-cyclohexene-1-carboxylate synthase; 1,4-dihydroxy-2-naphthoate octaprenyltransferase; Methyltransferase; NADH-quinone oxidoreductase subunit B; NADH-quinone oxidoreductase subunit C/D; Transporter

## Genes in the diagram
entC, menD, HMPREF9144_1309, HMPREF9144_1706, HMPREF9144_1589, menB, HMPREF9144_1702, menA, menG, nuoB, HMPREF9144_1499

## Compounds and other labels in the diagram
(1R,6R)-6-hydroxy-2-succinylcyclohexa-2,4-diene-1-carboxylate; 1,4-dihydroxy-2-naphthoate; 1,4-dihydroxy-2-naphthoyl-CoA; 2-Demethylmenaquinol 8; 2-Demethylmenaquinone 8; 2-succinyl-5-enolpyruvyl-6-hydroxy-3-cyclohexene-1-carboxylate; 2-succinylbenzoate; 2-Succinylbenzoyl-CoA; Adenosine monophosphate; Adenosine triphosphate; Carbon dioxide; Chorismate; Coenzyme A; Farnesylfarnesylgeranyl-PP; Hydrogen; Hydrogen Ion; isochorismate; Menaquinol 8; Octaprenyl diphosphate; Oxoglutaric acid; Protein; Pyrophosphate; Pyruvic acid; S-Adenosylhomocysteine; S-Adenosylmethionine; Water

## Description
Menaquinol biosynthesis starts with chorismate being metabolized into isochorismate through a isochorismate synthase. Isochorismate then interacts with 2-oxoglutare and a hydrogen ion through a 2-succinyl-5-enolpyruvyl-6-hydroxy-3-cyclohexene-1-carboxylate synthase resulting in the release of a carbon dioxide and a 2-succinyl-5-enolpyruvyl-6-hydroxy-3-cyclohexene-1-carboxylate. The latter compound then interacts with (1R,6R)-2-succinyl-6-hydroxy-2,4-cyclohexadiene-1-carboxylate synthase resulting in the release of a pyruvate and a (1R,6R)-6-hydroxy-2-succinylcyclohexa-2,4-diene-1-carboxylate. This compound is the dehydrated through a o-succinylbenzoate synthase resulting in the release of a water molecule and a 2-succinylbenzoate. This compound then interacts with a coenzyme A and an ATP through a o-succinylbenzoate CoA ligase resulting in the release of a diphosphate, a AMP and a succinylbenzoyl-CoA. The latter compound interacts with a hydrogen ion through a 1,4-dihydroxy-2-naphthoyl-CoA synthase resulting in the release of a water molecule or a 1,4-dihydroxy-2-naphthoyl-CoA. This compound then interacts with water through a 1,4-dihydroxy-2-naphthoyl-CoA thioesterase resulting in the release of a coenzyme A, a hydrogen ion and a 1,4-dihydroxy-2-naphthoate. The 1,4-dihydroxy-2-naphthoate can interact with either farnesylfarnesylgeranyl-PP or octaprenyl diphosphate and a hydrogen ion through a 1,4-dihydroxy-2-naphthoate octaprenyltransferase resulting in a release of a carbon dioxide, a pyrophosphate and a demethylmenaquinol-8. This compound then interacts with SAM through a bifunctional 2-octaprenyl-6-methoxy-1,4-benzoquinone methylase and S-adenosylmethionine:2-DMK methyltransferase resulting in a hydrogen ion, a s-adenosyl-L-homocysteine and a menaquinol.

Pathway: Menaquinol Biosythesis (SMP0464138)